GMP biosynthesis in Candidatus Enterococcus testudinis

Class: Purine metabolism. Proteins placed by automatic annotation (unreviewed entries).

Sub-pathway: GMP from XMP (L-Gln route)
Step 1 of 1: GMP synthase (glutamine-hydrolyzing) (EC 6.3.5.2). Genes: guaA (A5886_000251, A0A242A373)
  XMP + L-glutamine + ATP + H2O = GMP + L-glutamate + AMP + diphosphate + 2 H(+) [RHEA:11680]
